Protein degradation > peptide tagging > Ubiquitin (UBQ)-anchor addition (ubiquitylation) > UBQ-ligase E3 activities > RING-domain E3 ligase activities > RING-HCa-type E3 ligase
Chondrus crispus, MapMan bin assignment (Mercator4 X4, Ensembl Plants 39)

Identifier: 19.4.1.5.3.2
Parent bin: Protein degradation > peptide tagging > Ubiquitin (UBQ)-anchor addition (ubiquitylation) > UBQ-ligase E3 activities > RING-domain E3 ligase activities

Genes assigned to this bin (1):
- CHC_T00005498001 (hypothetical protein)
